UDP-α-D-glucose biosynthesis I

Organism: Aquilegia coerulea
Source: AcoeruleaCyc enzyme list, placed on PMN pathways by enzyme name (computationally predicted pathway/genome database)

Identifier: PWY-7343
Synonyms: UDP-D-glucose biosynthesis
Pathway class: UDP-sugar Biosynthesis
Part of: sucrose biosynthesis I (from photosynthesis)
Evidence in the reference record: experimental

Summary (from the reference record of this pathway):
D-glucose is an extremely abundant monosaccharide that is used as an energy source in most organisms, from bacteria to humans. In humans D-glucose is the key source of energy, through aerobic respiration, but other organisms can also metabolize glucose by anaerobic respiration and fermentation. D-Glucose is also used as a precursor for the synthesis of several important substances, such as cellulose and chitin. Many organisms store glucose as an energy and carbon reserve in the form of polymers such as starch and glycogen. In addition, D-glucose is often added onto certain proteins and lipids through glycosylation, which is often critical for their functioning. The form of D-glucose used in biosynthesis is the activated sugar-nucleotide form, and usually the UDP-derived form UDP-α-D-glucose. This common activated form of glucose participates in a variety of enzymatic reactions in the cell, including the synthesis of many polysaccharaides (such as glycogen, starch, laminarin and cellulose), disaccharides (such as sucrose and α,α-trehalose) and a very large number of β-glucosides. It is also the starting molecule for the synthesis of many modified sugars that participate in the synthesis of surface polysaccharides such as the O-antigens of Gram-negative bacteria and the S-layer of Gram-positive bacteria (see superpathway of UDP-glucose-derived O-antigen building blocks biosynthesis). UDP-α-D-glucose can be converted by the enzyme EC 5.1.3.2, UDP-glucose 4-epimerase into UDP-α-D-galactose, which is a precursor for many polysaccharides on its own. It has been suggested that UDP-D-glucose can also act as an extracellular signaling molecule [PMID 12695547].

Reaction steps:
1. D-glucopyranose 6-phosphate <=> α-D-glucopyranose 1-phosphate (EC 5.4.2.2; PHOSPHOGLUCMUT-RXN)
   enzyme: phosphoglucomutase, encoded by Aqcoe1G215100, Aqcoe3G416400, Aqcoe7G054500, Aqcoe1G142900
2. α-D-glucopyranose 1-phosphate + UTP + H+ <=> UDP-α-D-glucose + diphosphate (EC 2.7.7.64, 2.7.7.9; GLUC1PURIDYLTRANS-RXN)
   no enzyme is linked to this step in the database

Genes (4): Aqcoe1G215100, Aqcoe3G416400, Aqcoe7G054500, Aqcoe1G142900
